Organism: Bordetella pertussis 18323. Proteins placed by automatic annotation (unreviewed entries).

Member: preQ1 synthase (EC 1.7.1.13). Genes: queF (BN118_2045, A0A0T7CP85)
  7-aminomethyl-7-carbaguanine + 2 NADP(+) = 7-cyano-7-carbaguanine + 2 NADPH + 3 H(+) [RHEA:13409]
Member: tRNA-guanosine(34) preQ1 transglycosylase (EC 2.4.2.29). Genes: tgt (BN118_2496, A0A0T7CQT9)
  7-aminomethyl-7-carbaguanine + guanosine(34) in tRNA = 7-aminomethyl-7-carbaguanosine(34) in tRNA + guanine [RHEA:24104]
Member: S-adenosylmethionine:tRNA ribosyltransferase-isomerase (EC 2.4.99.17). Genes: queA (BN118_2495, A0A0T7CQY3)
  7-aminomethyl-7-carbaguanosine(34) in tRNA + S-adenosyl-L-methionine = epoxyqueuosine(34) in tRNA + adenine + L-methionine + 2 H(+) [RHEA:32155]
Member: epoxyqueuosine reductase (EC 1.17.99.6). Genes: queH (BN118_1224, A0A0T7CMD2)
  epoxyqueuosine(34) in tRNA + AH2 = queuosine(34) in tRNA + A + H2O [RHEA:32159]

Pathway: tRNA-queuosine biosynthesis (trna modification) in Bordetella pertussis 18323.
